Various types of N-glycan biosynthesis - Yarrowia lipolytica
KEGG pathway yli00513
Organism: Yarrowia lipolytica (Eukaryotes > Fungi > Ascomycetes > Dipodascomycetes)
Derived from the reference map by orthology, which does not show that the pathway is active here.
Class: Metabolism > Glycan biosynthesis and metabolism

Reactions
- (Glc)3 (GlcNAc)2 (Man)9 (PP-Dol)1 + Protein asparagine => Dolichyl diphosphate + (Glc)3 (GlcNAc)2 (Man)9 (Asn)1. Protein asparagine + G00008 <=> Dolichyl diphosphate + G00009 (R05976, EC 2.4.99.18). Catalysed by dolichyl-diphosphooligosaccharide---protein glycosyltransferase: YALI2_C00752g (2907461); dolichyl-diphosphooligosaccharide---protein glycosyltransferase subunit 1 (ribophorin I): YALI2_F00680g (2908295); dolichyl-diphosphooligosaccharide---protein glycosyltransferase subunit 2 (ribophorin II): YALI2_E00904g (2907921); dolichyl-diphosphooligosaccharide---protein glycosyltransferase subunit DAD1/OST2: YALI2_E00180g (2912497); dolichyl-diphosphooligosaccharide---protein glycosyltransferase subunit 3/6: YALI2_D00222g (2910724); dolichyl-diphosphooligosaccharide---protein glycosyltransferase subunit DDOST/WBP1: YALI2_D00991g (2910495).
- (GlcNAc)2 (Man)9 (Asn)1 => (GlcNAc)2 (Man)8 (Asn)1. H2O + G00011 <=> D-Mannose + G10694 (R06722, EC 3.2.1.209). Catalysed by endoplasmic reticulum Man9GlcNAc2 1,2-alpha-mannosidase: YALI2_D00353g (2911298).
- (GlcNAc)2 (Man)8 (Asn)1 => (GlcNAc)2 (Man)5 (Asn)1. G10694 + 3 H2O <=> G00012 + 3 D-Mannose (R12479, EC 3.2.1.113). Catalysed by mannosyl-oligosaccharide alpha-1,2-mannosidase: YALI2_D00424g (2911200).
- UDP-N-acetyl-D-glucosamine + N-Acetyl-D-glucosaminyldiphosphodolichol <=> UDP + N,N'-Chitobiosyldiphosphodolichol (R05970, EC 2.4.1.141). Catalysed by beta-1,4-N-acetylglucosaminyltransferase: YALI2_F00441g (2911943); beta-1,4-N-acetylglucosaminyltransferase: YALI2_C00859g (2907489).
- GDP-D-mannose + N,N'-Chitobiosyldiphosphodolichol <=> GDP + G00003 (R05972, EC 2.4.1.142). Catalysed by beta-1,4-mannosyltransferase: YALI2_F00460g (2911951).
- GDP-D-mannose + G00003 <=> GDP + G00004 (R05973, EC 2.4.1.132). Catalysed by alpha-1,3/alpha-1,6-mannosyltransferase: YALI2_F00408g (2911827).
- G00005 + GDP-D-mannose <=> G10526 + GDP (R06127, EC 2.4.1.131). Catalysed by alpha-1,2-mannosyltransferase: YALI2_D00942g (2910710).
- G10526 + GDP-D-mannose <=> G00006 + GDP (R06128, EC 2.4.1.131). Catalysed by alpha-1,2-mannosyltransferase: YALI2_D00942g.
- GDP-D-mannose + G00004 <=> GDP + G00005 (R06238, EC 2.4.1.257). Catalysed by alpha-1,3/alpha-1,6-mannosyltransferase: YALI2_F00408g.
- Dolichyl phosphate D-mannose + G00006 <=> Dolichyl phosphate + G10595 (R06258, EC 2.4.1.258). Catalysed by alpha-1,3-mannosyltransferase: YALI2_E01700g (2912133).
- Dolichyl phosphate D-mannose + G10596 <=> Dolichyl phosphate + G10597 (R06260, EC 2.4.1.260). Catalysed by alpha-1,6-mannosyltransferase: YALI2_C01162g (2909087).
- Dolichyl phosphate D-mannose + G10597 <=> Dolichyl phosphate + G00007 (R06261, EC 2.4.1.261). Catalysed by alpha-1,2-mannosyltransferase: YALI2_E00579g (2911871).

Interactions and regulation (reference wiring, genes placed by orthology)
- Key: -> activation, -| inhibition, => induced expression, =| repressed expression, --- binding, -+- dissociation, ..> indirect effect, -/- lost interaction, ... state change.
- YALI2_D00353g is linked to YALI2_D00424g (relation type not given)

Other genes on the map
- YALI2_A00213g (2906179): Alpha-1,2-mannosyltransferase MNN21 [K05535; EC 2.4.1.-]
- YALI2_C00375g (2907625): Mannan polymerase complex subunit MNN9 [K05529; EC 2.4.1.232]
- YALI2_F00840g (2908453): Putative glycosyltransferase HOC1 [K05534; EC 2.4.1.-]
- YALI2_F00629g (2908873): Putative alpha-1,6-mannosyltransferase MNN11 [K05532; EC 2.4.1.-]
- YALI2_C00067g (2909678): Mannan polymerase II complex ANP1 subunit [K05533; EC 2.4.1.-]
- YALI2_E01720g (2912086): Mannan polymerase II complex anp1 subunit [K05533; EC 2.4.1.-]
- YALI2_E00514g (2912616): Putative alpha-1,6-mannosyltransferase MNN10 [K05531; EC 2.4.1.-]

Compounds on the reference map, across all species
(GlcNAc)2 (Man)9 (Asn)1; (GlcNAc)2 (Man)5 (Asn)1; (GlcNAc)3 (Man)5 (Asn)1; (GlcNAc)3 (Man)3 (Asn)1; (GlcNAc)4 (Man)3 (Asn)1; Core fucose; (Gal)2 (GlcNAc)4 (LFuc)1 (Man)3 (Asn)1; (GlcNAc)4 (Man)3 (Xyl)1 (Asn)1; (GlcNAc)2 (Man)9 (Asn)1; (GlcNAc)3 (LFuc)2 (Man)3; (GlcNAc)2 (LFuc)1 (Man)3 (Xyl)1 (Asn)1; (GlcNAc)2 (Man)8 (Asn)1; (Gal)2 (GlcNAc)4 (LFuc)1 (Man)3 (Neu5Ac)2 (Asn)1; (GlcNAc)3 (LFuc)1 (Man)3 (Asn)1; (GlcNAc)2 (Man)10 (Asn)1; (GlcNAc)2 (LFuc)2 (Man)3 (Asn)1; (GalNAc)2 (GlcNAc)4 (LFuc)1 (Man)3 (Asn)1; (GlcNAc)2 (Man)13 (Asn)1; (GalNAc)2 (GlcNAc)4 (LFuc)1 (Man)3 (S)2 (Asn)1; (Gal)2 (GlcNAc)4 (LFuc)3 (Man)3 (Xyl)1 (Asn)1; (GlcNAc)2 (Man)15 (Asn)1; (GlcNAc)2 (Man)15 (Asn)1; (GlcNAc)2 (Man)19 (Asn)1; (GlcNAc)2 (Man)23 (Asn)1; (GlcNAc)2 (Man)24 (P)1 (Asn)1; (GlcNAc)2 (Man)31 (P)1 (Asn)1; (Gal)2 (GlcNAc)4 (LFuc)1 (Man)3 (Xyl)1 (Asn)1; (GlcNAc)4 (LFuc)1 (Man)3 (Xyl)1 (Asn)1; (Gal)1 (GlcNAc)3 (LFuc)1 (Man)3 (Asn)1; (Gal)1 (GlcNAc)2 (LFuc)1 (Man)3 (Asn)1; (Gal)1 (GlcNAc)2 (LFuc)2 (Man)3 (Asn)1

Modules complete in this genome
- N-glycosylation by oligosaccharyltransferase (M00072)

Related pathways
- N-Glycan biosynthesis
